One subsystem of Gut microbiome atlas model msp_1401c, a genome-scale metabolic model of unclassified Olsenella (metagenomic species pangenome msp_1401c): 8 reactions.
The model file names no subsystems; reactions are grouped by the subsystem or pathway that their identifiers have in BiGG, VMH, KEGG or MetaCyc, so a group may be only a fragment of its pathway.

reaction | equation | compartment | EC | gene rule | PMID
GTP 7,8-8,9-dihydrolase | H2O + GTP => Formamidopyrimidine nucleoside triphosphate | cytosol | 3.5.4.16 | - | -
Formamidopyrimidine nucleoside triphosphate 7,8-8,9-dihydrolase | H2O + Formamidopyrimidine nucleoside triphosphate <=> Formate + H+ + 2,5-Diaminopyrimidine nucleoside triphosphate | cytosol | 3.5.4.16 | - | -
GTP 7,8-8,9-dihydrolase | 2,5-Diaminopyrimidine nucleoside triphosphate <=> 2,5-Diamino-6-(5'-triphosphoryl-3',4'-trihydroxy-2'-oxopentyl)- amino-4-oxopyrimidine | cytosol | 3.5.4.16, 6.-.-.- | - | -
2-Amino-4-hydroxy-6-(erythro-1,2,3-trihydroxypropyl) | 2,5-Diamino-6-(5'-triphosphoryl-3',4'-trihydroxy-2'-oxopentyl)- amino-4-oxopyrimidine => H2O + 7,8-Dihydroneopterin 3'-triphosphate | cytosol | 3.5.4.16 | - | -
2-Amino-4-hydroxy-6-(erythro-1,2,3-trihydroxypropyl) | 3 H2O + 7,8-Dihydroneopterin 3'-triphosphate => 3 Phosphate + 3 H+ + Dihydroneopterin | cytosol | 3.1.3.1 | - | -
chorismate:L-glutamine aminotransferase | L-Glutamine + Chorismate => L-Glutamate + ADC | cytosol | 2.6.1.85 | - | -
2-Amino-4-hydroxy-6-hydroxymethyl-7,8-dihydropteridine:4- | ABEE + 6-hydroxymethyl dihydropterin => H2O + Dihydropteroate | cytosol | 2.5.1.15 | - | -
2-Amino-4-hydroxy-6-hydroxymethyl-7,8-dihydropteridine- | ABEE + 2-Amino-4-hydroxy-6-hydroxymethyl-7-8-dihydropteridinediphosphate => PPi + Dihydropteroate | cytosol | 2.5.1.15 | - | -

Subsystem: Folate biosynthesis